Pathway: RNA polymerase - Allobranchiibius sp. GilTou73
KEGG pathway alx03020
Organism: Allobranchiibius sp. GilTou73 (Prokaryotes > Bacteria > Actinomycetota > Allobranchiibius)
Derived from the reference map by orthology, which does not show that the pathway is active here.
Class: Genetic Information Processing > Transcription

Genes:
- rpoB (LVQ62_07045): DNA-directed RNA polymerase subunit beta [K03043; EC 2.7.7.6]
- LVQ62_07050: DNA-directed RNA polymerase subunit beta' [K03046; EC 2.7.7.6]
- LVQ62_07360: DNA-directed RNA polymerase subunit alpha [K03040; EC 2.7.7.6]
- rpoZ (LVQ62_13540): DNA-directed RNA polymerase subunit omega [K03060; EC 2.7.7.6]
